Lipopolysaccharide biosynthesis - Parapusillimonas sp. JC17
KEGG pathway pajc00540
Organism: Parapusillimonas sp. JC17 (Prokaryotes > Bacteria > Betaproteobacteria > Parapusillimonas)
Derived from the reference map by orthology, which does not show that the pathway is active here.
Only part of this genome's gene assignments is listed here.
Class: Metabolism > Glycan biosynthesis and metabolism

Reactions:
  UDP-3-O-(3-hydroxytetradecanoyl)-N-acetylglucosamine => UDP-3-O-(3-hydroxytetradecanoyl)-D-glucosamine. UDP-3-O-(3-hydroxytetradecanoyl)-N-acetylglucosamine + H2O <=> UDP-3-O-(3-hydroxytetradecanoyl)-D-glucosamine + Acetate (R04587, EC 3.5.1.108). Catalysed by UDP-3-O-[3-hydroxymyristoyl] N-acetylglucosamine deacetylase: lpxC (ACSBPU_05240).
